Organism: Eubacterium ruminantium. Proteins placed by automatic annotation (unreviewed entries).

Member: phenylacetate--CoA ligase (EC 6.2.1.30). Genes: SAMN02745110_01296 (A0A1T4MNX2)
  2-phenylacetate + ATP + CoA = phenylacetyl-CoA + AMP + diphosphate [RHEA:20956]

Pathway: phenylacetate degradation (aromatic compound metabolism) in Eubacterium ruminantium.
